Retinoid metabolism in retina: healthy vs. RLBP1-deficient
Mus musculus pathway, WikiPathways WP5532
This pathway was inferred from Homo sapiens pathway WP5532.gpml (WP5532_r140907) with a 100.0% conversion rate.
Classified as: retinitis pigmentosa; retinal rod cell; Newfoundland cone-rod dystrophy; fundus albipunctatus; Mueller cell; compound eye cone cell; retinal pigment epithelial cell

RLBP1 encodes CRALBP, a cellular retinaldehyde-binding protein that functions as a soluble retinoid carrier in the visual cycle of the eye. Mutations in RLBP1 are linked to recessively inherited conditions, such as Bothnia dystrophy, retinitis pigmentosa, retinitis punctata albescens, fundus albipunctatus, and Newfoundland rod-cone dystrophy.

Steps of the pathway:
- Rlbp1:11cisRAL complex leads to 11cisRAL (dashed line)
- atRAL leads to atROL
- 11cisRAL leads to atRAL
- atRAL leads to Rlbp1:atROL complex
- atROL leads to atRAL
- atROL leads to (11cisRE, atRE)
- (11cisRE, atRE) leads to 11cisROL
- 11cisROL leads to (11cisRE, atRE)
- 11cisROL leads to Rlbp1:11cisRAL complex (dashed line)
- 11cisROL leads to Rlbp1:11cisRAL complex
- Rlbp1:11cisRAL complex leads to 11cisRAL
- Rlbp1:atROL complex leads to 11cisRAL
- Rlbp1:atROL complex leads to 11cisRAL (dashed line)

Gene products (1): Rlbp1

Small molecules: 11cisRE (CHEBI:195358), atRE (CHEBI:63410), atROL (CHEBI:17336), 11cisROL (CHEBI:46856), atRAL (CHEBI:17898), 11cisRAL (CHEBI:16066)

Diagram labels: Healthy retina; RLBP1-deficient retina; Retinal pigment epithelial cell; Cone cell; Rod cell; Mueller cell
Notes on components:
- Rlbp1: "Cralbpa" in source
References:
- Schlegel DK et al. (2021) Disturbed retinoid metabolism upon loss of rlbp1a impairs cone function and leads to subretinal lipid deposits and photoreceptor degeneration in the zebrafish retina. Elife. PMID 34668483